Organism: Kandleria vitulina DSM 20405. Proteins placed by automatic annotation (unreviewed entries).

Sub-pathway: L-cysteine from L-serine
Step 2 of 2: cysteine synthase (EC 2.5.1.47). Genes: IV49_GL000014 (A0A0R2HLZ0)
  O-acetyl-L-serine + hydrogen sulfide = L-cysteine + acetate [RHEA:14829]

Pathway: L-cysteine biosynthesis (amino-acid biosynthesis) in Kandleria vitulina DSM 20405.
